# Sulfur metabolism - Blastococcus sp. PRF04-17
KEGG pathway blap00920
Organism: Blastococcus sp. PRF04-17 (Prokaryotes > Bacteria > Actinomycetota > Blastococcus)
Genes are placed on KEGG's reference pathway by orthology. The organism may not use every step.
Class: Metabolism > Energy metabolism

## Assimilatory sulfate reduction, sulfate => H2S (module M00176, complete in this genome)
(1) Sulfate <=> Adenylyl sulfate. ATP + Sulfate <=> Diphosphate + Adenylyl sulfate (R00529, EC 2.7.7.4). Catalysed by sulfate adenylyltransferase subunit 1: MVA48_18210; sulfate adenylyltransferase subunit 2: cysD (MVA48_18215).
(2) Adenylyl sulfate => 3'-Phosphoadenylyl sulfate. ATP + Adenylyl sulfate <=> ADP + 3'-Phosphoadenylyl sulfate (R00509, EC 2.7.1.25). Catalysed by adenylylsulfate kinase: cysC (MVA48_11150).
(3) 3'-Phosphoadenylyl sulfate => Sulfite. Thioredoxin + 3'-Phosphoadenylyl sulfate <=> Thioredoxin disulfide + Sulfite + Adenosine 3',5'-bisphosphate (R02021, EC 1.8.4.8). Catalysed by phosphoadenosine phosphosulfate reductase: MVA48_11165.
(4) Sulfite <=> Hydrogen sulfide. Hydrogen sulfide + 6 Oxidized ferredoxin + 3 H2O <=> Sulfite + 6 Reduced ferredoxin + 6 H+ (R00859, EC 1.8.7.1). Catalysed by sulfite reductase (ferredoxin): MVA48_11155.

## Further reactions
3'-Phosphoadenylyl sulfate => Adenylyl sulfate. 3'-Phosphoadenylyl sulfate + H2O <=> Adenylyl sulfate + Orthophosphate (R00508, EC 3.1.3.7). Catalysed by 3'(2'), 5'-bisphosphate nucleotidase: MVA48_18225; bifunctional oligoribonuclease and PAP phosphatase NrnA: MVA48_22045.
O-Succinyl-L-homoserine + Hydrogen sulfide => Succinate + L-Homocysteine. O-Succinyl-L-homoserine + Hydrogen sulfide <=> L-Homocysteine + Succinate (R01288, EC 2.5.1.48). Catalysed by cystathionine gamma-synthase: MVA48_20675.
Thiosulfate => Sulfite. Thiosulfate + Cyanide ion <=> Sulfite + Thiocyanate (R01931, EC 2.8.1.1). Catalysed by thiosulfate/3-mercaptopyruvate sulfurtransferase: MVA48_01750, MVA48_01755, MVA48_18355.
L-Homoserine => O-Succinyl-L-homoserine. Succinyl-CoA + L-Homoserine <=> CoA + O-Succinyl-L-homoserine (R01777, EC 2.3.1.46). Catalysed by homoserine O-acetyltransferase/O-succinyltransferase: MVA48_17210.
Alkanesulfonate => Sulfite. Alkanesulfonate + Reduced FMN + Oxygen <=> Aldehyde + FMN + Sulfite + H2O (R07210, EC 1.14.14.5). Catalysed by FMN reductase: MVA48_02115.
Methanesulfonic acid => Sulfite. Methanesulfonic acid + Reduced FMN + Oxygen <=> FMN + Sulfite + H2O + Formaldehyde (R10206, EC 1.14.14.34, 1.14.14.5). Catalysed by FMN reductase: MVA48_02115.

## Other genes on the map
MVA48_07565: ABC transporter ATP-binding protein [K15555; EC 7.6.2.14]

## Modules complete in this genome
Assimilatory sulfate reduction, sulfate => H2S (M00176)
